Glutathione redox reactions I

Organism: Cucumis melo
Source: Plant Reactome R-CML-1119437

Inferred computationally, by protein orthology, from the curated rice pathway; names of forms and residue numbers follow that pathway's proteins.

Parent pathway: Cofactor biosyntheses

Steps in order:

1. glutathione peroxidase
Inputs: H2O2 + 2 GSH
Outputs: GSSG + 2 H2O
Takes place in: cytosol
Catalyst: Glutathione peroxidase., glutathione peroxidase activity (EC 1.11.1.9)
Where:
  GSH = glutathionate(1-)
  GSSG = glutathione disulfide(2-)
  Glutathione peroxidase. = any of MELO3C014348.2, MELO3C016951.2, Homologues of glutathione peroxidase domain containing protein (LOC_OS04G46960.1), LOC103494550
  Homologues of glutathione peroxidase domain containing protein (LOC_OS04G46960.1) = any of LOC103482739, MELO3C005666.2
Next: step 2

2. Glutathione-disulfide reductase
Inputs: GSSG + NADPH + H+
Outputs: 2 GSH + NADP+
Takes place in: cytosol
Catalyst: Glutathione-disulfide reductase., glutathione-disulfide reductase (NADPH) activity (EC 1.8.1.7)
Where:
  Glutathione-disulfide reductase. = any of LOC103483491, LOC103492622
Next: step 1

Participating genes (7): LOC103482739, LOC103483491, LOC103492622, LOC103494550, MELO3C005666.2, MELO3C014348.2, MELO3C016951.2